Linear furanocoumarin biosynthesis

Organism: Nelumbo nucifera
Source: Plant Reactome R-NNU-1119353; GO: coumarin biosynthetic process (GO:0009805)

Inferred computationally, by protein orthology, from the curated rice pathway; names of forms and residue numbers follow that pathway's proteins.

Part of: Secondary metabolism

Steps:

Step 1. umbelliferone+dimethylallyl-PP->demethylsuberosin+diphosphate
Inputs: umbelliferone + DMAPP
Outputs: demethylsuberosin + PPi
Compartment: cytosol
Enzyme or catalyst: Prenyltransferase, prenyltransferase activity (EC 2.5.1)
Where:
  DMAPP = prenyl diphosphate
  Prenyltransferase = any of NNU_21822-RA, Homologues of TRAF-type zinc finger family protein (LOC_OS12G08070.1), NNU_13362-RA
  Homologues of TRAF-type zinc finger family protein (LOC_OS12G08070.1) = any of NNU_13785-RA, NNU_16537-RA

Participating genes (4): NNU_13362-RA, NNU_13785-RA, NNU_16537-RA, NNU_21822-RA